Pathway: Ribosome - Actinomycetospora sp. NBC_00405
KEGG pathway acty03010
Organism: Actinomycetospora sp. NBC_00405 (Prokaryotes > Bacteria > Actinomycetota > Actinomycetospora)
The steps and any description are KEGG's general ones. This genome's genes are matched to them by orthology.
Class: Genetic Information Processing > Translation

[Genes]
  rplA (OG774_24505): large subunit ribosomal protein L1 [K02863]
  rplJ (OG774_24510): large subunit ribosomal protein L10 [K02864]
  rplK (OG774_24500): large subunit ribosomal protein L11 [K02867]
  rplN (OG774_24660): large subunit ribosomal protein L14 [K02874]
  rplO (OG774_24710): large subunit ribosomal protein L15 [K02876]
  rplP (OG774_24645): large subunit ribosomal protein L16 [K02878]
  rplQ (OG774_24765): large subunit ribosomal protein L17 [K02879]
  rplR (OG774_24695): large subunit ribosomal protein L18 [K02881]
  rplT (OG774_03540): large subunit ribosomal protein L20 [K02887]
  rplU (OG774_00350): large subunit ribosomal protein L21 [K02888]
  rplV (OG774_24635): large subunit ribosomal protein L22 [K02890]
  rplW (OG774_24620): large subunit ribosomal protein L23 [K02892]
  rplX (OG774_24665): large subunit ribosomal protein L24 [K02895]
  rpmA (OG774_00355): large subunit ribosomal protein L27 [K02899]
  rpmB (OG774_10920): large subunit ribosomal protein L28 [K02902]
  rpmC (OG774_24650): large subunit ribosomal protein L29 [K02904]
  rplC (OG774_24610): large subunit ribosomal protein L3 [K02906]
  rpmD (OG774_24705): large subunit ribosomal protein L30 [K02907]
  rpmE (OG774_12005): large subunit ribosomal protein L31 [K02909]
  rpmF (OG774_10845): large subunit ribosomal protein L32 [K02911]
  rpmG (OG774_11320): large subunit ribosomal protein L33 [K02913]
  rpmG (OG774_24460): large subunit ribosomal protein L33 [K02913]
  rpmH (OG774_20610): large subunit ribosomal protein L34 [K02914]
  rpmI (OG774_03535): large subunit ribosomal protein L35 [K02916]
  ykgO (OG774_11330): large subunit ribosomal protein L36 [K02919]
  rpmJ (OG774_24740): large subunit ribosomal protein L36 [K02919]
  rplD (OG774_24615): large subunit ribosomal protein L4 [K02926]
  rplE (OG774_24670): large subunit ribosomal protein L5 [K02931]
  rplL (OG774_24515): large subunit ribosomal protein L7/L12 [K02935]
  rplI (OG774_20790): large subunit ribosomal protein L9 [K02939]
  rpsA (OG774_06585): small subunit ribosomal protein S1 [K02945]
  rpsK (OG774_24750): small subunit ribosomal protein S11 [K02948]
  rpsL (OG774_24585): small subunit ribosomal protein S12 [K02950]
  rpsM (OG774_24745): small subunit ribosomal protein S13 [K02952]
  rpsO (OG774_10275): small subunit ribosomal protein S15 [K02956]
  rpsP (OG774_10740): small subunit ribosomal protein S16 [K02959]
  rpsQ (OG774_24655): small subunit ribosomal protein S17 [K02961]
  rpsR (OG774_20785): small subunit ribosomal protein S18 [K02963]
  rpsR (OG774_29025): small subunit ribosomal protein S18 [K02963]
  rpsS (OG774_24630): small subunit ribosomal protein S19 [K02965]
  rpsB (OG774_10660): small subunit ribosomal protein S2 [K02967]
  rpsC (OG774_24640): small subunit ribosomal protein S3 [K02982]
  rpsD (OG774_24755): small subunit ribosomal protein S4 [K02986]
  rpsE (OG774_24700): small subunit ribosomal protein S5 [K02988]
  rpsF (OG774_20775): small subunit ribosomal protein S6 [K02990]
  rpsG (OG774_24590): small subunit ribosomal protein S7 [K02992]
  rpsH (OG774_24685): small subunit ribosomal protein S8 [K02994]
  rpsI (OG774_24835): small subunit ribosomal protein S9 [K02996]
